Biotin metabolism - Pectobacterium quasiaquaticum
KEGG pathway pqu00780
Organism: Pectobacterium quasiaquaticum (Prokaryotes > Bacteria > Enterobacteria > Pectobacterium)
Derived from the reference map by orthology, which does not show that the pathway is active here.
Class: Metabolism > Metabolism of cofactors and vitamins

Pimeloyl-ACP biosynthesis, BioC-BioH pathway, malonyl-ACP => pimeloyl-ACP (module M00572, complete in this genome)
1) Malonyl-[acyl-carrier protein] => Malonyl-[acp] methyl ester. S-Adenosyl-L-methionine + Malonyl-[acyl-carrier protein] <=> S-Adenosyl-L-homocysteine + Malonyl-[acp] methyl ester (R09543, EC 2.1.1.197). Catalysed by malonyl-CoA O-methyltransferase: bioC (IG609_012765).
2) Malonyl-[acp] methyl ester => 3-Ketoglutaryl-[acp] methyl ester. Malonyl-[acp] methyl ester + Malonyl-[acyl-carrier protein] <=> 3-Ketoglutaryl-[acp] methyl ester + CO2 + Acyl-carrier protein (R10115, EC 2.3.1.179, 2.3.1.41). Catalysed by 3-oxoacyl-[acyl-carrier-protein] synthase I: fabB (IG609_006385); 3-oxoacyl-[acyl-carrier-protein] synthase II: fabF (IG609_012195).
3) 3-Ketoglutaryl-[acp] methyl ester => 3-Hydroxyglutaryl-[acp] methyl ester. 3-Ketoglutaryl-[acp] methyl ester + NADPH + H+ <=> 3-Hydroxyglutaryl-[acp] methyl ester + NADP+ (R10116, EC 1.1.1.100). Catalysed by 3-oxoacyl-[acyl-carrier protein] reductase: fabG (IG609_012205).
4) 3-Hydroxyglutaryl-[acp] methyl ester => Enoylglutaryl-[acp] methyl ester. 3-Hydroxyglutaryl-[acp] methyl ester <=> Enoylglutaryl-[acp] methyl ester + H2O (R10117, EC 4.2.1.59). Catalysed by 3-hydroxyacyl-[acyl-carrier-protein] dehydratase: fabZ (IG609_015300).
5) Enoylglutaryl-[acp] methyl ester => Glutaryl-[acp] methyl ester. Enoylglutaryl-[acp] methyl ester + NADPH + H+ <=> Glutaryl-[acp] methyl ester + NADP+ (R10118, EC 1.3.1.10). Catalysed by enoyl-[acyl-carrier protein] reductase I: fabI (IG609_011070).
6) Glutaryl-[acp] methyl ester => 3-Ketopimeloyl-[acp] methyl ester. Glutaryl-[acp] methyl ester + Malonyl-[acyl-carrier protein] <=> 3-Ketopimeloyl-[acp] methyl ester + CO2 + Acyl-carrier protein (R10119, EC 2.3.1.179, 2.3.1.41). Catalysed by 3-oxoacyl-[acyl-carrier-protein] synthase I: fabB; 3-oxoacyl-[acyl-carrier-protein] synthase II: fabF.
7) 3-Ketopimeloyl-[acp] methyl ester => 3-Hydroxypimeloyl-[acp] methyl ester. 3-Ketopimeloyl-[acp] methyl ester + NADPH + H+ <=> 3-Hydroxypimeloyl-[acp] methyl ester + NADP+ (R10120, EC 1.1.1.100). Catalysed by 3-oxoacyl-[acyl-carrier protein] reductase: fabG.
8) 3-Hydroxypimeloyl-[acp] methyl ester => Enoylpimeloyl-[acp] methyl ester. 3-Hydroxypimeloyl-[acp] methyl ester <=> Enoylpimeloyl-[acp] methyl ester + H2O (R10121, EC 4.2.1.59). Catalysed by 3-hydroxyacyl-[acyl-carrier-protein] dehydratase: fabZ.
9) Enoylpimeloyl-[acp] methyl ester => Pimeloyl-[acyl-carrier protein] methyl ester. Enoylpimeloyl-[acp] methyl ester + NADPH + H+ <=> Pimeloyl-[acyl-carrier protein] methyl ester + NADP+ (R10122, EC 1.3.1.10). Catalysed by enoyl-[acyl-carrier protein] reductase I: fabI.
10) Pimeloyl-[acyl-carrier protein] methyl ester => Pimeloyl-[acyl-carrier protein]. Pimeloyl-[acyl-carrier protein] methyl ester + H2O <=> Pimeloyl-[acyl-carrier protein] + Methanol (R09725, EC 3.1.1.85). Catalysed by pimeloyl-[acyl-carrier protein] methyl ester esterase: bioH (IG609_018640).

Biotin biosynthesis, pimeloyl-ACP/CoA => biotin (module M00123, complete in this genome)
1) Pimeloyl-[acyl-carrier protein] => 8-Amino-7-oxononanoate. Pimeloyl-[acyl-carrier protein] + L-Alanine <=> 8-Amino-7-oxononanoate + Acyl-carrier protein + CO2 (R10124, EC 2.3.1.47). Catalysed by 8-amino-7-oxononanoate synthase: bioF (IG609_012770).
2) New starting compound: Pimeloyl-CoA => 8-Amino-7-oxononanoate. Pimeloyl-CoA + L-Alanine <=> 8-Amino-7-oxononanoate + CoA + CO2 (R03210, EC 2.3.1.47). Catalysed by 8-amino-7-oxononanoate synthase: bioF.
3) 8-Amino-7-oxononanoate => 7,8-Diaminononanoate. S-Adenosyl-L-methionine + 8-Amino-7-oxononanoate <=> S-Adenosyl-4-methylthio-2-oxobutanoate + 7,8-Diaminononanoate (R03231, EC 2.6.1.62). Catalysed by adenosylmethionine---8-amino-7-oxononanoate aminotransferase: bioA (IG609_012780).
4) 7,8-Diaminononanoate => Dethiobiotin. ATP + 7,8-Diaminononanoate + CO2 <=> ADP + Orthophosphate + Dethiobiotin (R03182, EC 6.3.3.3). Catalysed by dethiobiotin synthetase: bioD (IG609_010100), bioD (IG609_012760).
5) Dethiobiotin => Biotin. Dethiobiotin + Sulfur donor + 2 S-Adenosyl-L-methionine + 2 e- + 2 H+ <=> Biotin + 2 L-Methionine + 2 5'-Deoxyadenosine (R01078, EC 2.8.1.6). Catalysed by biotin synthase: bioB (IG609_012775).

Further reactions
* 8-Amino-7-(carboxyamino)nonanoate => Dethiobiotin. 8-Amino-7-(carboxyamino)nonanoate + ATP <=> Dethiobiotin + ADP + Orthophosphate (R12934, EC 6.3.3.3). Catalysed by dethiobiotin synthetase: bioD.
* Biotin => Biotinyl-5'-AMP. ATP + Biotin <=> Diphosphate + Biotinyl-5'-AMP (R01074, EC 6.3.4.15). Catalysed by BirA family transcriptional regulator, biotin operon repressor / biotin---[acetyl-CoA-carboxylase] ligase: birA (IG609_000975).
* Biotinyl-5'-AMP => Holo-[carboxylase]. Biotinyl-5'-AMP + Apo-[carboxylase] <=> AMP + Holo-[carboxylase] (R05145, EC 6.3.4.15). Catalysed by BirA family transcriptional regulator, biotin operon repressor / biotin---[acetyl-CoA-carboxylase] ligase: birA.
* Biotin sulfoxide => Biotin. Biotin sulfoxide + NADPH + H+ <=> Biotin + NADP+ + H2O (R10127, EC 1.-.-.-). Catalysed by biotin/methionine sulfoxide reductase: IG609_015450.

Modules complete in this genome
* Biotin biosynthesis, pimeloyl-ACP/CoA => biotin (M00123)
* Pimeloyl-ACP biosynthesis, BioC-BioH pathway, malonyl-ACP => pimeloyl-ACP (M00572)
